A KEGG organism pathway
Organism: Candidatus Saccharibacteria bacterium RAAC3_TM7_1 (Prokaryotes > Bacteria > Bacteria incertae sedis > unclassified Saccharibacteria)
The steps and any description are KEGG's general ones. This genome's genes are matched to them by orthology.

[Reactions]
  D-Alanine => D-Alanyl-D-alanine. ATP + 2 D-Alanine <=> ADP + Orthophosphate + D-Alanyl-D-alanine (R01150, EC 6.3.2.4). Catalysed by D-alanine-D-alanine ligase: RAAC3_TM7C01G0957.
  D-Glutamate => UDP-N-acetylmuramoyl-L-alanyl-D-glutamate. ATP + UDP-N-acetylmuramoyl-L-alanine + D-Glutamate <=> ADP + Orthophosphate + UDP-N-acetylmuramoyl-L-alanyl-D-glutamate (R02783, EC 6.3.2.9). Catalysed by UDP-N-acetylmuramoylalanine--D-glutamate ligase: RAAC3_TM7C01G0581.
  L-Glutamate <=> D-Glutamate (R00260, EC 5.1.1.3). Catalysed by glutamate racemase: RAAC3_TM7C01G0582.

This pathway is D-Amino acid metabolism - Candidatus Saccharibacteria bacterium RAAC3_TM7_1.
KEGG pathway sbe00470
Class: Metabolism > Metabolism of other amino acids
